Complex: Predicted complex PAPLN-RET-SEMA3A-THOP1
Organism: Homo sapiens
Complex Portal accession: CPX-11337

Components:
1. PAPLN (Papilin, UniProt O95428)
2. RET (Proto-oncogene tyrosine-protein kinase receptor Ret, UniProt P07949)
3. THOP1 (Thimet oligopeptidase, UniProt P52888)
4. SEMA3A (Semaphorin-3A, UniProt Q14563)

hu.MAP: huMAP3_13767.1
Evidence: machine learning method evidence used in automatic assertion (ECO:0008004)